A KEGG organism pathway
Organism: Aotus nancymaae (Ma's night monkey) (Eukaryotes > Animals > Mammals > Primates)
Projected from a reference pathway through KEGG orthologs, so not all of it need apply to this organism.

Interactions and regulation (reference wiring, genes placed by orthology):
* 2-5A activates OAS2/OAS3/OAS1 and RNASEL.
* RIGI activates MAVS.
* MAVS indirectly activates CHUK/IKBKB/IKBKG.
* MAVS binds TRAF3.
* TRAF3 indirectly activates the complex of TBK1 + IKBKE.
* The complex of TBK1 + IKBKE activates IRF3/IRF7 by phosphorylation.
* IRF3/IRF7 induces expression of IFNA21/IFNB1/105715626 [IFNA], IFNG, TNF and CXCL10.
* CHUK/IKBKB/IKBKG phosphorylates NFKBIA.
* NFKB1/RELA dissociates from NFKBIA.
* NFKB1/RELA induces expression of TNF and CXCL10.
* EIF2AK2 activates EIF2S1.
* EIF2AK2 activates CHUK/IKBKB/IKBKG by phosphorylation.
* TLR3 activates TICAM1.
* TICAM1 activates TRAF3 and the complex of TRAF6 + RIPK1.
* IFNA21/IFNB1/105715626 [IFNA] activates the complex of IFNAR1 + 105712859 [IFNAR2].
* The complex of IFNAR1 + 105712859 [IFNAR2] binds JAK1/TYK2.
* JAK1/TYK2 activates STAT1/STAT2 by phosphorylation.
* STAT1/STAT2 binds IRF9.
* IRF9 induces expression of OAS2/OAS3/OAS1, EIF2AK2, IRF7, MX1/MX2 and RSAD2.
* SOCS3 inhibits STAT1/STAT2.
* EGF activates EGFR/135271862 [EGFR].
* EGFR/135271862 [EGFR] binds GRB2.
* GRB2 binds SOS1/SOS2.
* SOS1/SOS2 activates HRAS group (HRAS, KRAS, NRAS, 105730743 [NRAS]).
* HRAS group activates BRAF/RAF1/ARAF.
* BRAF/RAF1/ARAF activates MAP2K1/MAP2K2.
* MAP2K1/MAP2K2 activates MAPK3/MAPK1 by phosphorylation.
* PIK3R3 group (PIK3R3, PIK3R2, PIK3R1, PIK3CB, PIK3CA, PIK3CD) activates Phosphatidylinositol-3,4,5-trisphosphate.
* Phosphatidylinositol-3,4,5-trisphosphate activates AKT3/AKT2/AKT1 by phosphorylation.
* AKT3/AKT2/AKT1 inhibits GSK3B, BAD and CDKN1A by phosphorylation.
* GSK3B inhibits CTNNB1.
* PPP2R1A group (PPP2R1A, PPP2R1B, PPP2R2C, PPP2R2A, PPP2R2B, PPP2R2D, PPP2CA, PPP2CB, 105733584 [PPP2C], 110567995 [PPP2C]) indirectly inhibits STAT1/STAT2.
* PIAS1 inhibits STAT1/STAT2.
* YWHAQ group (YWHAQ, YWHAE, YWHAG, YWHAH, 105734028 [YWHAG_H]) inhibits BRAF/RAF1/ARAF.
* TNF activates TNFRSF1A.
* TNFRSF1A binds TRADD.
* TRADD activates TRAF2 and FADD.
* TRAF2 indirectly activates CHUK/IKBKB/IKBKG.
* CHUK/IKBKB/IKBKG activates NFKBIA.
* FADD activates CASP8.
* CASP8 activates BID and CASP3.
* BID activates BAX and BAK1.
* BAK1 activates 105708290 [CYC] group (105708290 [CYC], 105717753 [CYC], 105718311 [CYC], 105726165 [CYC], 105727063 [CYC], 105732154 [CYC], 135270409 [CYC], 135271980 [CYC]).
* 105708290 [CYC] group activates CASP9.
* CASP9 activates CASP3.
* BAX activates 105708290 [CYC] group.
* TP53 induces expression of CDKN1A.
* CDKN1A inhibits CDK2 group (CDK2, CDK4, CDK6, 105713363 [CDK4]).
* CDK2 group activates RB1.
* RB1 dissociates from E2F1/E2F2/E2F3.
* The complex of RXRA/105724701 [RXRA] + PPARA induces expression of CCND1, CDK4/105713363 [CDK4] and MYC.
* The complex of RXRA/105724701 [RXRA] + NR1H3 induces expression of CCND1, CDK4/105713363 [CDK4] and MYC.
* FASLG activates FAS.
* FAS activates FADD.
* CFLAR inhibits CASP8.
* APAF1 binds CASP9.

Genes:
* PIK3CB (105716473): phosphatidylinositol 4,5-bisphosphate 3-kinase catalytic subunit beta isoform isoform X1 [K00922; EC 2.7.1.153]
* PIK3CA (105730820): phosphatidylinositol 4,5-bisphosphate 3-kinase catalytic subunit alpha isoform isoform X1 [K00922; EC 2.7.1.153]
* PIK3CD (105731758): phosphatidylinositol 4,5-bisphosphate 3-kinase catalytic subunit delta isoform isoform X1 [K00922; EC 2.7.1.153]
* RNASEL (105711803): ribonuclease L [K01165]
* APAF1 (105728869): apoptotic protease-activating factor [K02084]
* 105713363: cyclin-dependent kinase 4 [K02089; EC 2.7.11.22]
* CDK4 (105729110): cyclin-dependent kinase 4 [K02089; EC 2.7.11.22]
* CDK6 (105716216): cyclin-dependent kinase 6 [K02091; EC 2.7.11.22]
* CTNNB1 (105722553): catenin beta 1 [K02105]
* BAD (105724476): Bcl-2-antagonist of cell death [K02158]
* BAX (105724093): (RefSeq) apoptosis regulator BAX isoform X1 [K02159]
* CASP3 (105731015): caspase 3 [K02187; EC 3.4.22.56]
* CDK2 (105715927): cyclin-dependent kinase 2 [K02206; EC 2.7.11.22]
* FADD (105717652): FAS-associated death domain protein [K02373]
* NFKB1 (105706284): nuclear factor NF-kappa-B p105 subunit [K02580]
* PIK3R3 (105705018): phosphatidylinositol 3-kinase regulatory subunit gamma isoform X1 [K02649]
* PIK3R2 (105711016): phosphatidylinositol 3-kinase regulatory subunit beta isoform X1 [K02649]
* PIK3R1 (105723946): phosphatidylinositol 3-kinase regulatory subunit alpha isoform X1 [K02649]
* HRAS (105719851): (RefSeq) GTPase HRas [K02833]
* RIPK1 (105708733): receptor-interacting serine/threonine-protein kinase 1 [K02861; EC 2.7.11.1]
* GSK3B (105725013): glycogen synthase kinase 3 beta [K03083; EC 2.7.11.26]
* SOS1 (105716110): son of sevenless [K03099]
* SOS2 (105719931): son of sevenless [K03099]
* TNF (105706401): tumor necrosis factor superfamily, member 2 [K03156]
* TNFRSF1A (105719741): tumor necrosis factor receptor superfamily member 1A [K03158]
* TRADD (105728007): tumor necrosis factor receptor type 1-associated DEATH domain protein [K03171]
* TRAF2 (105712159): TNF receptor-associated factor 2 [K03173; EC 2.3.2.27]
* TRAF3 (105730166): TNF receptor-associated factor 3 [K03174]
* TRAF6 (105717285): (RefSeq) TNF receptor-associated factor 6 isoform X1 [K03175; EC 2.3.2.27]
* EIF2S1 (105707193): (RefSeq) eukaryotic translation initiation factor 2 subunit 1 [K03237]
* 105705023: translation initiation factor 3 subunit E [K03250]
* EIF3E (105710790): translation initiation factor 3 subunit E [K03250]
* PPP2R1A (105723942): serine/threonine-protein phosphatase 2A regulatory subunit A [K03456]
* PPP2R1B (105729621): serine/threonine-protein phosphatase 2A regulatory subunit A [K03456]
* PPP2R2C (105705203): serine/threonine-protein phosphatase 2A regulatory subunit B [K04354]
* PPP2R2A (105705398): serine/threonine-protein phosphatase 2A regulatory subunit B [K04354]
* PPP2R2B (105720286): serine/threonine-protein phosphatase 2A regulatory subunit B [K04354]
* PPP2R2D (105732895): serine/threonine-protein phosphatase 2A regulatory subunit B [K04354]
* EGF (105706249): epidermal growth factor [K04357]
* EGFR (105721853): epidermal growth factor receptor [K04361; EC 2.7.10.1]
* 135271862: epidermal growth factor receptor [K04361; EC 2.7.10.1]
* GRB2 (105718128): (RefSeq) growth factor receptor-bound protein 2 [K04364]
* BRAF (105713739): B-Raf proto-oncogene serine/threonine-protein kinase [K04365; EC 2.7.11.1]
* RAF1 (105730825): RAF proto-oncogene serine/threonine-protein kinase [K04366; EC 2.7.11.1]
* MAP2K1 (105718717): mitogen-activated protein kinase kinase 1 [K04368; EC 2.7.12.2]
* MAP2K2 (105706136): mitogen-activated protein kinase kinase 2 [K04369; EC 2.7.12.2]
* MAPK3 (105725499): mitogen-activated protein kinase 1/3 [K04371; EC 2.7.11.24]
* MAPK1 (105726903): mitogen-activated protein kinase 1/3 [K04371; EC 2.7.11.24]
* MYC (105716816): Myc proto-oncogene protein [K04377]
* PPP2CA (105715699): (RefSeq) serine/threonine-protein phosphatase 2A catalytic subunit alpha isoform isoform X1 [K04382; EC 3.1.3.16]
* PPP2CB (105728422): (RefSeq) serine/threonine-protein phosphatase 2A catalytic subunit beta isoform [K04382; EC 3.1.3.16]
* 105733584: serine/threonine-protein phosphatase 2A catalytic subunit alpha isoform-like [K04382; EC 3.1.3.16]
* 110567995: serine/threonine-protein phosphatase 2A catalytic subunit beta isoform-like [K04382; EC 3.1.3.16]
* FASLG (105711795): tumor necrosis factor ligand superfamily member 6 [K04389]
* FAS (105718909): tumor necrosis factor receptor superfamily member 6 [K04390]
* CASP8 (105712654): caspase 8 [K04398; EC 3.4.22.61]
* CASP9 (105708378): caspase 9 [K04399; EC 3.4.22.62]
* TP53 (105720742): tumor protein p53 [K04451]
* AKT3 (105711102): RAC serine/threonine-protein kinase [K04456; EC 2.7.11.1]
* AKT2 (105723415): RAC serine/threonine-protein kinase [K04456; EC 2.7.11.1]
* AKT1 (105730139): RAC serine/threonine-protein kinase [K04456; EC 2.7.11.1]
* CHUK (105708229): inhibitor of nuclear factor kappa-B kinase subunit alpha [K04467; EC 2.7.11.10]
* CCND1 (105717648): G1/S-specific cyclin-D1 [K04503]
* IFNG (105712036): interferon gamma [K04687]
* STAT3 (105711264): signal transducer and activator of transcription 3 [K04692]
* IRF9 (105727626): interferon regulatory factor 9 [K04693]
* SOCS3 (105718065): suppressor of cytokine signaling 3 [K04696]
* PIAS1 (105716602): E3 SUMO-protein ligase PIAS1 [K04706; EC 2.3.2.-]
* CFLAR (105712839): CASP8 and FADD-like apoptosis regulator [K04724]
* BID (105718509): BH3 interacting domain death agonist [K04726]
* NFKBIA (105728554): (RefSeq) NF-kappa-B inhibitor alpha [K04734]
* RELA (105724416): transcription factor p65 [K04735]
* IFNAR1 (105713486): interferon receptor 1 [K05130]
* 105712859: interferon receptor 2 [K05131]
* TLR3 (105717557): toll-like receptor 3 [K05401]
* TBK1 (105711973): (RefSeq) serine/threonine-protein kinase TBK1 isoform X1 [K05410; EC 2.7.11.10]
* IRF3 (105723007): (RefSeq) interferon regulatory factor 3 isoform X1 [K05411]
* IFNA21 (105715624): interferon alpha-21 [K05414]
* 105715626: interferon alpha-8-like [K05414]
* IFNB1 (105715622): interferon beta [K05415]
* TICAM1 (105706198): toll-like receptor adapter molecule 1 [K05842]
* CLDN19 (105704967): claudin [K06087]
* CLDN9 (105709798): claudin [K06087]
* CLDN6 (105709799): claudin [K06087]
* CLDN8 (105713066): claudin [K06087]
* CLDN17 (105713839): claudin [K06087]
* 105714290: claudin [K06087]
* CLDN1 (105714817): claudin [K06087]
* CLDN16 (105714818): claudin [K06087]
* CLDN15 (105714876): claudin [K06087]
* CLDN3 (105714912): claudin [K06087]
* CLDN4 (105714914): claudin [K06087]
* CLDN12 (105716233): claudin [K06087]
* CLDN18 (105716489): claudin [K06087]
* CLDN2 (105716853): claudin [K06087]
* CLDN20 (105716991): claudin [K06087]
* CLDN5 (105718478): claudin [K06087]
* CLDN7 (105720777): claudin [K06087]
* CLDN10 (105721550): claudin [K06087]
* CLDN14 (105723302): claudin [K06087]
* CLDN25 (105729752): claudin [K06087]
* CLDN24 (105731004): claudin [K06087]
* 105731009: claudin [K06087]
* CLDN11 (105733937): claudin [K06087]
* CLDN23 (135271459): claudin [K06087]
* 135271469: claudin [K06087]
* OCLN (105723831): occludin [K06088]
* CD81 (105719888): CD81 antigen [K06508]
* RB1 (105725921): retinoblastoma-associated protein [K06618]
* E2F3 (105733899): transcription factor E2F3 [K06620]
* CDKN1A (105723503): cyclin-dependent kinase inhibitor 1A [K06625]
* YWHAE (105723612): 14-3-3 protein epsilon [K06630]
* IKBKB (105733545): inhibitor of nuclear factor kappa-B kinase subunit beta [K07209; EC 2.7.11.10]
* IKBKG (105727270): inhibitor of nuclear factor kappa-B kinase subunit gamma [K07210]
* IKBKE (105722101): inhibitor of nuclear factor kappa-B kinase subunit epsilon [K07211; EC 2.7.11.10]
* PPARA (105715231): peroxisome proliferator-activated receptor alpha [K07294]
* KRAS (105720562): (RefSeq) GTPase KRas isoform X1 [K07827]
* NRAS (105727008): (RefSeq) GTPase NRas isoform X1 [K07828]
* 105730743: GTPase HRas-like [K07828]
* RXRA (105712257): retinoid X receptor alpha [K08524]
* 105724701: retinoid X receptor alpha [K08524]
* NR1H3 (105717346): liver X receptor alpha [K08536]
* 105708290: cytochrome c, somatic-like [K08738]
* 105717753: cytochrome c [K08738]
* 105718311: cytochrome c, somatic-like [K08738]
* 105726165: cytochrome c-like [K08738]
* 105727063: cytochrome c, somatic-like [K08738]
* 105732154: cytochrome c-like [K08738]
* 135270409: cytochrome c-like [K08738]
* 135271980: cytochrome c [K08738]
* ARAF (105734540): A-Raf proto-oncogene serine/threonine-protein kinase [K08845; EC 2.7.11.1]
* E2F2 (105708552): transcription factor E2F2 [K09389]
* IRF7 (105719856): interferon regulatory factor 7 [K09447]
* JAK1 (105710272): Janus kinase 1 [K11217; EC 2.7.10.2]
* TYK2 (105705983): non-receptor tyrosine-protein kinase TYK2 [K11219; EC 2.7.10.2]
* STAT1 (105710132): signal transducer and activator of transcription 1 [K11220]
* STAT2 (105715955): signal transducer and activator of transcription 2 [K11221]
* LDLR (105705784): (RefSeq) low-density lipoprotein receptor [K12473]
* RIGI (105718782): ATP-dependent RNA helicase DDX58 [K12646; EC 5.6.2.6]
* MAVS (105719332): mitochondrial antiviral-signaling protein [K12648]
* CXCL10 (105713353): C-X-C motif chemokine 10 [K12671]
* SCARB1 (105713436): (RefSeq) scavenger receptor class B member 1 isoform X1 [K13885]
* BAK1 (105723556): (RefSeq) bcl-2 homologous antagonist\/killer [K14021]
* OAS2 (105728833): 2'-5'-oligoadenylate synthetase [K14216; EC 2.7.7.84]
* OAS3 (105728835): 2'-5'-oligoadenylate synthetase [K14216; EC 2.7.7.84]
* OAS1 (105728836): 2'-5'-oligoadenylate synthetase [K14216; EC 2.7.7.84]
* MX1 (105712160): interferon-induced GTP-binding protein Mx [K14754]
* MX2 (105712170): interferon-induced GTP-binding protein Mx [K14754]
* RSAD2 (105709821): radical S-adenosyl methionine domain-containing protein 2 [K15045]
* EIF2AK2 (105733098): eukaryotic translation initiation factor 2-alpha kinase 2 [K16195; EC 2.7.11.1]
* YWHAQ (105707762): 14-3-3 protein theta [K16197]
* YWHAG (105714889): 14-3-3 protein gamma/eta [K16198]
* YWHAH (105730246): 14-3-3 protein gamma/eta [K16198]
* 105734028: 14-3-3 protein gamma/eta [K16198]
* E2F1 (105719040): transcription factor E2F1 [K17454]

Name of this pathway: Hepatitis C - Aotus nancymaae (Ma's night monkey)
KEGG pathway anan05160
Class: Human Diseases > Infectious disease: viral
